A KEGG organism pathway
Organism: Alligator mississippiensis (American alligator) (Eukaryotes > Animals > Reptiles > Crocodylia)
Projected from a reference pathway through KEGG orthologs, so not all of it need apply to this organism.

Reactions
  Succinate + Quinone => Fumarate + Hydroquinone. Quinone + Succinate <=> Hydroquinone + Fumarate (R02164, EC 1.3.5.1). Catalysed by succinate dehydrogenase (ubiquinone) flavoprotein subunit: SDHA (102561508); succinate dehydrogenase (ubiquinone) iron-sulfur subunit: SDHB (102575823); succinate dehydrogenase (ubiquinone) cytochrome b560 subunit: SDHC (102574235); succinate dehydrogenase (ubiquinone) membrane anchor subunit: SDHD (102571129).
  Ubiquinone + NADH + H+ => Ubiquinol + NAD+. Ubiquinone + NADH + H+ + 4 H+ <=> Ubiquinol + NAD+ + 4 H+ (R11945, EC 7.1.1.2). Catalysed by NADH-ubiquinone oxidoreductase chain 1: ND1 (808237); NADH-ubiquinone oxidoreductase chain 2: ND2 (808246); NADH-ubiquinone oxidoreductase chain 3: ND3 (808236); NADH-ubiquinone oxidoreductase chain 4: ND4 (808235); NADH-ubiquinone oxidoreductase chain 4L: ND4L (808238); NADH-ubiquinone oxidoreductase chain 5: ND5 (808242); NADH-ubiquinone oxidoreductase chain 6: ND6 (808247); NADH dehydrogenase (ubiquinone) Fe-S protein 1: NDUFS1 (102566976); NADH dehydrogenase (ubiquinone) Fe-S protein 2: NDUFS2 (102572812); NADH dehydrogenase (ubiquinone) Fe-S protein 3: NDUFS3 (102559556); NADH dehydrogenase (ubiquinone) Fe-S protein 7: NDUFS7 (102570173); NADH dehydrogenase (ubiquinone) Fe-S protein 8: NDUFS8 (102559897); NADH dehydrogenase (ubiquinone) flavoprotein 1: NDUFV1 (102562449); NADH dehydrogenase (ubiquinone) flavoprotein 2: NDUFV2 (102567061).
  Ubiquinone + Succinate <=> Ubiquinol + Fumarate (R13223, EC 1.3.5.1). Catalysed by succinate dehydrogenase (ubiquinone) flavoprotein subunit: SDHA; succinate dehydrogenase (ubiquinone) iron-sulfur subunit: SDHB.

Other genes on the map
  UQCRFS1 (102566104): ubiquinol-cytochrome c reductase iron-sulfur subunit [K00411; EC 7.1.1.8]
  CYTB (808241): cytochrome b [K00412]
  CYC1 (102557815): ubiquinol-cytochrome c reductase cytochrome c1 subunit [K00413]
  102574306: ubiquinol-cytochrome c reductase core subunit 1 [K00414]
  UQCRC2 (102566246): ubiquinol-cytochrome c reductase core subunit 2 [K00415]
  UQCRH (102568391): ubiquinol-cytochrome c reductase subunit 6 [K00416]
  UQCRB (102568880): ubiquinol-cytochrome c reductase subunit 7 [K00417]
  102559394: ubiquinol-cytochrome c reductase subunit 8 [K00418]
  102566384: ubiquinol-cytochrome c reductase subunit 9 [K00419]
  102577101: ubiquinol-cytochrome c reductase subunit 10 [K00420]
  PPA1 (102565280): inorganic pyrophosphatase [K01507; EC 3.6.1.1]
  PPA2 (102565663): inorganic pyrophosphatase [K01507; EC 3.6.1.1]
  109283416: H+/K+-exchanging ATPase subunit alpha [K01542; EC 7.2.2.19]
  ATP4B (102575926): H+/K+-exchanging ATPase subunit beta [K01543; EC 7.2.2.19]
  ATP12A (102561484): non-gastric H+/K+-exchanging ATPase [K01544; EC 7.2.2.19]
  ATP8 (808243): ATP synthase F0 subunit 8 [K02125]
  ATP6 (808244): ATP synthase F0 subunit 6 [K02126]
  ATP5PB (102572951): F-type H+-transporting ATPase subunit b [K02127]
  ATP5MC1 (102558448): F-type H+-transporting ATPase subunit c [K02128]
  ATP5MC2 (102560496): F-type H+-transporting ATPase subunit c [K02128]
  ATP5MC3 (102567022): F-type H+-transporting ATPase subunit c [K02128]
  ATP5ME (102565257): F-type H+-transporting ATPase subunit e [K02129]
  ATP5PF (102572938): F-type H+-transporting ATPase subunit 6 [K02131]
  ATP5F1A (102576672): F-type H+-transporting ATPase subunit alpha [K02132]
  102573267: F-type H+-transporting ATPase subunit beta [K02133; EC 7.1.2.2]
  ATP5F1B (102573415): F-type H+-transporting ATPase subunit beta [K02133; EC 7.1.2.2]
  ATP5F1D (102569884): F-type H+-transporting ATPase subunit delta [K02134]
  ATP5F1E (102558109): F-type H+-transporting ATPase subunit epsilon [K02135]
  ATP5F1C (102560397): F-type H+-transporting ATPase subunit gamma [K02136]
  ATP5PD (102567010): F-type H+-transporting ATPase subunit d [K02138]
  ATP5MG (102568160): F-type H+-transporting ATPase subunit g [K02140]
  ATP6V1H (102570066): ATPase H+ transporting V1 subunit H [K02144]
  ATP6V1A (102571000): V-type proton ATPase catalytic subunit A [K02145; EC 7.1.2.2]
  ATP6V1A (102575551): ATPase H+ transporting V1 subunit A [K02145; EC 7.1.2.2]
  ATP6V0D2 (102566859): ATPase H+ transporting V0 subunit d2 [K02146]
  ATP6V0D1 (106736986): ATPase H+ transporting V0 subunit d1 [K02146]
  ATP6V1B1 (102567970): V-type proton ATPase subunit B, kidney isoform [K02147]
  ATP6V1B2 (102576299): ATPase H+ transporting V1 subunit B2 [K02147]
  ATP6V1C2 (102572514): ATPase H+ transporting V1 subunit C2 [K02148]
  ATP6V1C1 (106736871): ATPase H+ transporting V1 subunit C1 [K02148]
  ATP6V1D (102566612): ATPase H+ transporting V1 subunit D [K02149]
  ATP6V1E1 (102574584): ATPase H+ transporting V1 subunit E1 [K02150]
  ATP6V1F (102571919): ATPase H+ transporting V1 subunit F [K02151]
  ATP6V1G1 (102563783): ATPase H+ transporting V1 subunit G1 [K02152]
  ATP6V1G2 (102570417): V-type proton ATPase subunit G 2 [K02152]
  ATP6V1G3 (102574731): ATPase H+ transporting V1 subunit G3 [K02152]
  ATP6V0E1 (102558954): V-type H+-transporting ATPase subunit e [K02153]
  ATP6V0E2 (102566585): V-type H+-transporting ATPase subunit e [K02153]
  TCIRG1 (102559672): T-cell immune regulator 1, ATPase H+ transporting V0 subunit a3 [K02154]
  ATP6V0A2 (102569694): ATPase H+ transporting V0 subunit a2 [K02154]
  ATP6V0A1 (102572518): ATPase H+ transporting V0 subunit a1 [K02154]
  ATP6V0A4 (106736679): ATPase H+ transporting V0 subunit a4 [K02154]
  ATP6V0C (102573788): ATPase H+ transporting V0 subunit c [K02155]
  COX1 (808239): cytochrome c oxidase subunit I [K02256; EC 7.1.1.9]
  COX10 (102572017): protoheme IX farnesyltransferase, mitochondrial [K02257; EC 2.5.1.141]
  COX11 (102565098): cytochrome c oxidase assembly protein COX11, mitochondrial [K02258]
  COX15 (102565643): cytochrome c oxidase assembly protein COX15 homolog [K02259; EC 1.17.99.9]
  102566899: cytochrome c oxidase copper chaperone [K02260]
  COX2 (808245): cytochrome c oxidase subunit II [K02261]
  COX3 (808240): cytochrome c oxidase subunit III [K02262]
  COX4I2 (102559681): cytochrome c oxidase subunit 4 [K02263]
  102574712: cytochrome c oxidase subunit 4 [K02263]
  102561310: cytochrome c oxidase subunit 5a [K02264]
  COX5B (102558121): cytochrome c oxidase subunit 5b [K02265]
  COX6A1 (102557997): cytochrome c oxidase subunit 6a [K02266]
  102566346: cytochrome c oxidase subunit 6a [K02266]
  COX6B1 (102563227): cytochrome c oxidase subunit 6b [K02267]
  COX6B2 (102566613): cytochrome c oxidase subunit 6b [K02267]
  COX6C (102566130): cytochrome c oxidase subunit 6c [K02268]
  102558154: cytochrome c oxidase subunit 7a [K02270]
  COX7A2L (102570786): cytochrome c oxidase subunit 7a [K02270]
  COX7B (102572384): cytochrome c oxidase subunit 7b [K02271]
  102571075: cytochrome c oxidase subunit 7c [K02272]
  102574710: cytochrome c oxidase subunit 8 [K02273]
  ATP6V0B (102557934): ATPase H+ transporting V0 subunit b [K03661]
  ATP6AP1 (102570085): ATPase H+ transporting accessory protein 1 [K03662]
  102572825: V-type proton ATPase subunit S1 [K03662]
  NDUFS4 (102562322): NADH dehydrogenase (ubiquinone) Fe-S protein 4 [K03937]
  NDUFS5 (102564598): NADH dehydrogenase (ubiquinone) Fe-S protein 5 [K03938]
  NDUFS6 (102566319): NADH dehydrogenase (ubiquinone) Fe-S protein 6 [K03939]
  NDUFV3 (102563803): NADH dehydrogenase (ubiquinone) flavoprotein 3 [K03944]
  NDUFA1 (102564782): NADH dehydrogenase (ubiquinone) 1 alpha subcomplex subunit 1 [K03945]
  NDUFA2 (102570940): NADH dehydrogenase (ubiquinone) 1 alpha subcomplex subunit 2 [K03946]
  NDUFA3 (102567260): NADH dehydrogenase (ubiquinone) 1 alpha subcomplex subunit 3 [K03947]
  COXFA4 (109285827): NADH dehydrogenase (ubiquinone) 1 alpha subcomplex subunit 4 [K03948]
  NDUFA5 (102572487): NADH dehydrogenase (ubiquinone) 1 alpha subcomplex subunit 5 [K03949]
  NDUFA6 (102560366): NADH dehydrogenase (ubiquinone) 1 alpha subcomplex subunit 6 [K03950]
  NDUFA7 (102574865): NADH dehydrogenase (ubiquinone) 1 alpha subcomplex subunit 7 [K03951]
  NDUFA8 (102564056): NADH dehydrogenase (ubiquinone) 1 alpha subcomplex subunit 8 [K03952]
  NDUFA9 (102569813): NADH dehydrogenase (ubiquinone) 1 alpha subcomplex subunit 9 [K03953]
  NDUFA10 (102576596): NADH dehydrogenase (ubiquinone) 1 alpha subcomplex subunit 10 [K03954]
  NDUFAB1 (102561172): NADH dehydrogenase (ubiquinone) 1 alpha/beta subcomplex 1, acyl-carrier protein [K03955]
  NDUFA11 (106738069): NADH dehydrogenase (ubiquinone) 1 alpha subcomplex subunit 11 [K03956]
  NDUFB1 (102562014): NADH dehydrogenase (ubiquinone) 1 beta subcomplex subunit 1 [K03957]
  NDUFB2 (102564435): NADH dehydrogenase (ubiquinone) 1 beta subcomplex subunit 2 [K03958]
  NDUFB3 (102574700): NADH dehydrogenase (ubiquinone) 1 beta subcomplex subunit 3 [K03959]
  NDUFB4 (102563812): NADH dehydrogenase (ubiquinone) 1 beta subcomplex subunit 4 [K03960]
  NDUFB5 (102558440): NADH dehydrogenase (ubiquinone) 1 beta subcomplex subunit 5 [K03961]
  NDUFB6 (102564817): NADH dehydrogenase (ubiquinone) 1 beta subcomplex subunit 6 [K03962]
  NDUFB7 (102558955): NADH dehydrogenase (ubiquinone) 1 beta subcomplex subunit 7 [K03963]
  NDUFB8 (102557625): NADH dehydrogenase (ubiquinone) 1 beta subcomplex subunit 8 [K03964]
  NDUFB10 (102571031): NADH dehydrogenase (ubiquinone) 1 beta subcomplex subunit 10 [K03966]
  NDUFC1 (102568144): NADH dehydrogenase (ubiquinone) 1 subunit C1 [K03967]
  NDUFC2 (102568181): NADH dehydrogenase (ubiquinone) 1 subunit C2 [K03968]
  102563299: cytochrome c [K08738]
  CYCS (102572390): cytochrome c [K08738]
  NDUFB11 (102562840): NADH dehydrogenase (ubiquinone) 1 beta subcomplex subunit 11 [K11351]
  NDUFA12 (102568884): NADH dehydrogenase (ubiquinone) 1 alpha subcomplex subunit 12 [K11352]
  NDUFA13 (102573279): NADH dehydrogenase (ubiquinone) 1 alpha subcomplex subunit 13 [K11353]
  LHPP (102576182): phospholysine phosphohistidine inorganic pyrophosphate phosphatase [K11725; EC 3.6.1.1, 3.1.3.-]

This pathway is Oxidative phosphorylation - Alligator mississippiensis (American alligator).
KEGG pathway amj00190
Class: Metabolism > Energy metabolism

Modules complete in this genome
  NADH:ubiquinone oxidoreductase, mitochondria (M00142)
  NADH dehydrogenase (ubiquinone) Fe-S protein/flavoprotein complex, mitochondria (M00143)
  NADH dehydrogenase (ubiquinone) 1 alpha subcomplex (M00146)
  Succinate dehydrogenase (ubiquinone) (M00148)
  Cytochrome bc1 complex respiratory unit (M00151)
  Cytochrome bc1 complex (M00152)
  Cytochrome c oxidase (M00154)
  V-type ATPase, eukaryotes (M00160)
